A KEGG organism pathway
Organism: Neorhizobium petrolearium (Prokaryotes > Bacteria > Alphaproteobacteria > Neorhizobium)
Projected from a reference pathway through KEGG orthologs, so not all of it need apply to this organism.
Only part of this genome's gene assignments is listed here.

[Reactions]
Decaprenol phosphate + UDP-N-acetyl-D-glucosamine => GlcNAc-pyrophosphoryldecaprenol. UDP-N-acetyl-D-glucosamine + Decaprenol phosphate <=> UMP + GlcNAc-pyrophosphoryldecaprenol (R12075, EC 2.7.8.35). Catalysed by UDP-GlcNAc:undecaprenyl-phosphate/decaprenyl-phosphate GlcNAc-1-phosphate transferase: QEO92_31065.

Name of this pathway: Arabinogalactan biosynthesis - Mycobacterium - Neorhizobium petrolearium
KEGG pathway npm00572
Class: Metabolism > Glycan biosynthesis and metabolism
